Pathway: Integrated stress response (ISR) signaling pathway - Plantibacter sp. PA-3-X8
KEGG pathway plap04156
Organism: Plantibacter sp. PA-3-X8 (Prokaryotes > Bacteria > Actinomycetota > Plantibacter)
The steps and any description are KEGG's general ones. This genome's genes are matched to them by orthology.
Only part of this genome's gene assignments is listed here.
Class: Cellular Processes > Cell growth and death

[Genes]
* dnaK (EAO79_07440): molecular chaperone DnaK [K04043]
* groL (EAO79_10115): chaperonin GroEL [K04077; EC 5.6.1.7]
* EAO79_18800: HSP90 family protein [K04079]
